Organism: Spirodela polyrhiza
Source: MapMan bin assignment (PLAZA 5.0)

Genes assigned to this bin (3):
- Spipo17G0038200
- Spipo1G0045800
- Spipo3G0051100

MapMan bin: RNA biosynthesis > transcriptional regulation > transcription factor (HUA2)
Identifier: 15.5.47
Parent bin: RNA biosynthesis > transcriptional regulation
